Isopentenyl diphosphate biosynthesis via mevalonate pathway in Vidua macroura

Class: Isoprenoid biosynthesis. Proteins placed by automatic annotation (unreviewed entries).

Sub-pathway: isopentenyl diphosphate from (R)-mevalonate
Step 1 of 3: mevalonate kinase (EC 2.7.1.36). Genes: Mvk (VIDMAC_R12721, A0A852ERM4)
  (R)-mevalonate + ATP = (R)-5-phosphomevalonate + ADP + H(+) [RHEA:17065]

Not placed at a step:
Other members. Genes: Pmvk (VIDMAC_R11580, A0A852EGV8)
